Hydrogen sulfide biosynthesis in Gracilibacillus ureilyticus

Class: Sulfur metabolism. Proteins placed by automatic annotation (unreviewed entries).

Sub-pathway: sulfite from sulfate
Step 1 of 3: sulfate adenylyltransferase (EC 2.7.7.4). Genes: sat (SAMN04487944_102166, A0A1H9MUE5)
  sulfate + ATP + H(+) = adenosine 5'-phosphosulfate + diphosphate [RHEA:18133]
Step 2 of 3: adenylyl-sulfate kinase (EC 2.7.1.25). Genes: cysC (SAMN04487944_102165, A0A1H9MW19)
  adenosine 5'-phosphosulfate + ATP = 3'-phosphoadenylyl sulfate + ADP + H(+) [RHEA:24152]

Sub-pathway: hydrogen sulfide from sulfite (NADPH route)
Step 1 of 1: assimilatory sulfite reductase (NADPH) (EC 1.8.1.2). Genes: cysI (SAMN04487944_102167, A0A1H9MUK1)
  hydrogen sulfide + 3 NADP(+) + 3 H2O = sulfite + 3 NADPH + 4 H(+) [RHEA:13801]
